A KEGG organism pathway
Organism: Oceaniradius stylonematis (Prokaryotes > Bacteria > Alphaproteobacteria > Oceaniradius)
Projected from a reference pathway through KEGG orthologs, so not all of it need apply to this organism.

## Genes
secY (ABWH87_07235): (GenBank) preprotein translocase subunit SecY [K03076]
secE (ABWH87_07050): (GenBank) preprotein translocase subunit SecE [K03073]
secDF (ABWH87_09210): (GenBank) protein translocase subunit SecDF [K12257]
yajC (ABWH87_09215): (GenBank) preprotein translocase subunit YajC [K03210]
yidC (ABWH87_01520): (GenBank) membrane protein insertase YidC [K03217]
secA (ABWH87_15585): (GenBank) preprotein translocase subunit SecA [K03070; EC 7.4.2.8]
secB (ABWH87_17515): (GenBank) protein-export chaperone SecB [K03071]
ffh (ABWH87_15930): (GenBank) signal recognition particle protein [K03106; EC 3.6.5.4]
ffs (ABWH87_02440): (GenBank) signal recognition particle sRNA small type [K01983]
ftsY (ABWH87_15980): (GenBank) signal recognition particle-docking protein FtsY [K03110]
ABWH87_09305: twin-arginine translocase TatA/TatE family subunit [K03116]
tatC (ABWH87_09295): (GenBank) twin-arginine translocase subunit TatC [K03118]
lepB (ABWH87_04830): (GenBank) signal peptidase I [K03100; EC 3.4.21.89]
lspA (ABWH87_01940): (GenBank) signal peptidase II [K03101; EC 3.4.23.36]

The pathway described above: Protein export - Oceaniradius stylonematis
KEGG pathway ost03060
Class: Genetic Information Processing > Folding, sorting and degradation

The protein export is the active transport of proteins from the cytoplasm to the exterior of the cell, or to the periplasmic compartment in Gram-negative bacteria. The sec dependent pathway is the general protein export system that transports newly synthesized proteins into or across the cell membrane. The translocation channel is formed from a conserved trimeric membrane protein complex, called the Sec61/SecY complex. The twin-arginine translocation (Tat) pathway is another protein transport system that transports folded proteins in bacteria, archaea, and chloroplasts. Many Tat systems comprise three functionally different membrane proteins, TatA, TatB, and TatC, but TatA and TatE seem to have overlapping functions, with TatA having by far the more important role.
